Gut microbiome atlas model msp_0971: alpha-Linolenic acid metabolism
Organism: Bacteroides sartorii (metagenomic species pangenome msp_0971)
6 reactions.
The model file names no subsystems; reactions are grouped by the subsystem or pathway that their identifiers have in BiGG, VMH, KEGG or MetaCyc, so a group may be only a fragment of its pathway.

reaction | equation | compartment | EC | gene rule | PMID
rxn07679 | H2O + trans-2-Enoyl-OPC8-CoA → 3-Hydroxy-OPC8-CoA | cytosol | 4.2.1.17, 4.2.1.74 | - | -
rxn07680 | NADH + H+ + 3-Oxo-OPC8-CoA → NAD + 3-Hydroxy-OPC8-CoA | cytosol | 1.1.1.35, 1.1.1.211 | - | -
rxn07683 | H2O + trans-2-Enoyl-OPC6-CoA → 3-Hydroxy-OPC6-CoA | cytosol | 4.2.1.17, 4.2.1.74 | - | -
rxn07684 | NADH + H+ + 3-Oxo-OPC6-CoA → NAD + 3-Hydroxy-OPC6-CoA | cytosol | 1.1.1.35, 1.1.1.211 | - | -
rxn07687 | H2O + trans-2-Enoyl-OPC4-CoA → 3-Hydroxy-OPC4-CoA | cytosol | 4.2.1.17, 4.2.1.74 | - | -
rxn07688 | NADH + H+ + 3-Oxo-OPC4-CoA → NAD + 3-Hydroxy-OPC4-CoA | cytosol | 1.1.1.35, 1.1.1.211 | - | -